One subsystem of EMBL GEMs Tropicibacter naphthalenivorans DSM 19561, a genome-scale metabolic model of Tropicibacter naphthalenivorans DSM 19561: 16 reactions and 9 genes.
The model file names no subsystems; reactions are grouped by the subsystem or pathway that their identifiers have in BiGG, VMH, KEGG or MetaCyc, so a group may be only a fragment of its pathway.

1. Lysine oxygenase, EC 1.13.12.2
   L-Lysine + O2 -> CO2 + H+ + H2O + 5-Aminopentanamide  (cytosol)

2. APENTAMAH, EC 3.5.1.30
   H2O + 5-Aminopentanamide -> 5-Aminopentanoate + Ammonia  (cytosol)

3. 5-aminopentanoate:2-oxoglutarate aminotransferase, EC 2.6.1.48
   2-Oxoglutarate + 5-Aminopentanoate <-> L-Glutamate + 5-Oxopentanoate  (cytosol)

4. 2 aminoadipate transaminase, EC 2.6.1.39
   L-Glutamate + 2 Oxoadipate <-> 2-Oxoglutarate + L 2 Aminoadipate  (cytosol)

5. Glutarate-semialdehyde:NAD+ oxidoreductase, EC 1.2.1.20
   H2O + NAD+ + 5-Oxopentanoate -> 2 H+ + NADH + Glutarate  (cytosol)
   Genes: WP_058246261.1 or WP_058249134.1 or WP_058249237.1

6. Glutaryl-CoA synthetase, EC 6.2.1.6
   ATP + CoA + Glutarate -> ADP + Phosphate + Glutaryl-CoA  (cytosol)
   Genes: WP_058247259.1

7. Glutaryl-CoA dehydrogenase (citosol), EC 1.3.99.7
   FAD + H+ + Glutaryl-CoA -> Crotonoyl-CoA + CO2 + FADH2  (cytosol)
   Genes: WP_058247134.1

8. Lysine racemase, EC 5.1.1.9
   L-Lysine <-> D-Lysine  (cytosol)

9. D Lysinepyruvate aminotransferase
   Pyruvate + D-Lysine <-> D-Alanine + 6-Amino-2-oxohexanoate  (cytosol)

10. PPD2CSPp spontaneous cyclization reaction
   6-Amino-2-oxohexanoate <-> H2O + Delta1-Piperideine-2-carboxylate  (cytosol)

11. L PipecolateNADP 2 oxidoreductase, EC 1.5.1.21
   H+ + NADPH + Delta1-Piperideine-2-carboxylate -> NADP+ + L-Pipecolate  (cytosol)
   Genes: WP_058248903.1

12. L Pipecolateoxygen 1 6 oxidoreductase, EC 1.5.3.7
   O2 + L-Pipecolate -> H+ + Hydrogen peroxide + 2,3,4,5-Tetrahydropyridine-2-carboxylate  (cytosol)
   Genes: WP_058245921.1

13. AAPSAS, EC 1.2.1.31, 1.4.1.18
   H+ + H2O + 2,3,4,5-Tetrahydropyridine-2-carboxylate <-> L 2 Aminoadipate 6 semialdehyde  (cytosol)

14. L-aminoadipate-semialdehyde dehydrogenase (NADH), EC 1.2.1.31
   H2O + NAD+ + L 2 Aminoadipate 6 semialdehyde -> 2 H+ + NADH + L 2 Aminoadipate  (cytosol)

15. 2 Oxoadipatelipoamde 2 oxidoreductase decarboxylating and acceptor succinylating, EC 1.2.4.2
   H+ + 2 Oxoadipate + Lipoamide -> CO2 + S-Glutaryldihydrolipoamide  (cytosol)
   Genes: WP_058247264.1

16. Glutaryl CoAdihydrolipoamide S succinyltransferase, EC 2.3.1.61
   CoA + S-Glutaryldihydrolipoamide -> Dihydrolipoamide + Glutaryl-CoA  (cytosol)
   Genes: WP_058247263.1

Genes: WP_058248903.1, WP_058247259.1, WP_058247263.1, WP_058247134.1, WP_058245921.1, WP_058247264.1, WP_058246261.1, WP_058249134.1, WP_058249237.1

Subsystem: Lysine metabolism